# LOC103856607 targets

Organism: Brassica rapa
Source: PlantRegMap

Genes with the motif in their promoter (346):
LOC103827507, LOC103827547, LOC103828142, LOC103828383, LOC103828457, LOC103828491, LOC103828516, LOC103828799, LOC103829000, LOC103829086, LOC103829248, LOC103829302, LOC103829306, LOC103829355, LOC103829391, LOC103829521, LOC103829532, LOC103829542, LOC103829597, LOC103829608, LOC103829762, LOC103829840, LOC103829898, LOC103830060, LOC103830122,
LOC103830315, LOC103830408, LOC103830521, LOC103830667, LOC103830808, LOC103831049, LOC103831214, LOC103831475, LOC103831872, LOC103832376, LOC103832439, LOC103832478, LOC103832564, LOC103832565, LOC103832622, LOC103832638, LOC103832696, LOC103832972, LOC103833053, LOC103833374, LOC103833705, LOC103833752, LOC103833767, LOC103833853, LOC103834263,
LOC103834659, LOC103834876, LOC103834968, LOC103835108, LOC103835228, LOC103835349, LOC103835411, LOC103835481, LOC103835558, LOC103835817, LOC103835820, LOC103835884, LOC103835893, LOC103835941, LOC103835978, LOC103836175, LOC103836243, LOC103836548, LOC103836670, LOC103836873, LOC103837274, LOC103837641, LOC103837807, LOC103837859, LOC103838028,
LOC103838049, LOC103838178, LOC103838410, LOC103838482, LOC103838563, LOC103838672, LOC103838804, LOC103839204, LOC103839243, LOC103839472, LOC103839515, LOC103839573, LOC103839860, LOC103839930, LOC103840204, LOC103840443, LOC103840870, LOC103840925, LOC103840991, LOC103841054, LOC103841060, LOC103841095, LOC103841194, LOC103841472, LOC103841498,
LOC103841850, LOC103841995, LOC103842177, LOC103842178, LOC103842454, LOC103842455, LOC103842502, LOC103842797, LOC103842819, LOC103842933, LOC103843221, LOC103843227, LOC103843274, LOC103843275, LOC103843551, LOC103843587, LOC103843665, LOC103844199, LOC103844281, LOC103844312, LOC103844355, LOC103844536, LOC103844691, LOC103844927, LOC103844946,
LOC103845039, LOC103845329, LOC103845445, LOC103845675, LOC103846021, LOC103846043, LOC103846109, LOC103846112, LOC103846168, LOC103846178, LOC103846293, LOC103846334, LOC103846428, LOC103846573, LOC103846621, LOC103846640, LOC103846941, LOC103847049, LOC103847415, LOC103847531, LOC103847767, LOC103847843, LOC103847972, LOC103847995, LOC103848156,
LOC103848241, LOC103848832, LOC103848842, LOC103849025, LOC103849212, LOC103849344, LOC103849522, LOC103849685, LOC103849904, LOC103849982, LOC103849995, LOC103850082, LOC103850355, LOC103850493, LOC103850736, LOC103850867, LOC103851562, LOC103851854, LOC103852007, LOC103852084, LOC103852246, LOC103852312, LOC103852426, LOC103852435, LOC103852579,
LOC103852693, LOC103852871, LOC103853164, LOC103853208, LOC103853318, LOC103853369, LOC103853798, LOC103853819, LOC103853886, LOC103854270, LOC103854565, LOC103854794, LOC103854808, LOC103855088, LOC103855104, LOC103855163, LOC103855207, LOC103855414, LOC103855557, LOC103855718, LOC103855826, LOC103855933, LOC103856020, LOC103856039, LOC103856117,
LOC103856271, LOC103856291, LOC103856306, LOC103856572, LOC103856750, LOC103856943, LOC103857299, LOC103857616, LOC103857623, LOC103857639, LOC103857896, LOC103857935, LOC103858089, LOC103858212, LOC103858400, LOC103858604, LOC103858822, LOC103858831, LOC103858958, LOC103859181, LOC103859188, LOC103859348, LOC103859376, LOC103859683, LOC103859728,
LOC103859729, LOC103859822, LOC103859855, LOC103860266, LOC103860546, LOC103860583, LOC103860917, LOC103860970, LOC103860993, LOC103861119, LOC103861179, LOC103861412, LOC103861979, LOC103862004, LOC103862059, LOC103862168, LOC103862253, LOC103862347, LOC103862465, LOC103862466, LOC103862556, LOC103862620, LOC103863020, LOC103863110, LOC103863585,
LOC103863716, LOC103863787, LOC103863846, LOC103863920, LOC103864448, LOC103864475, LOC103864494, LOC103864666, LOC103864948, LOC103865037, LOC103865386, LOC103865586, LOC103865737, LOC103865918, LOC103865989, LOC103866115, LOC103866514, LOC103866515, LOC103866766, LOC103866770, LOC103866772, LOC103867084, LOC103867164, LOC103867299, LOC103867659,
LOC103867805, LOC103867905, LOC103867939, LOC103867996, LOC103868016, LOC103868408, LOC103868756, LOC103868778, LOC103868931, LOC103868942, LOC103869050, LOC103869102, LOC103869279, LOC103869329, LOC103869330, LOC103869625, LOC103869720, LOC103869803, LOC103869908, LOC103869911, LOC103870264, LOC103870324, LOC103870498, LOC103870632, LOC103870729,
LOC103870736, LOC103870804, LOC103871024, LOC103871089, LOC103871201, LOC103871291, LOC103871413, LOC103871448, LOC103871449, LOC103871630, LOC103871763, LOC103872224, LOC103872417, LOC103872607, LOC103872668, LOC103872669, LOC103872844, LOC103872848, LOC103872896, LOC103872957, LOC103872979, LOC103873100, LOC103873701, LOC103873823, LOC103873830,
LOC103874150, LOC103874244, LOC103874321, LOC103874416, LOC103874555, LOC103875045, LOC103875049, LOC103875067, LOC103875119, LOC103875166, LOC103875348, MIR5718, TRNAD-GUC, TRNAG-GCC, TRNAK-CUU, TRNAM-CAU, TRNAN-GUU, TRNAR-ACG, TRNAS-GCU, TRNAT-CGU, TRNAW-CCA
